Organism: Romboutsia lituseburensis DSM 797. Proteins placed by automatic annotation (unreviewed entries).

Sub-pathway: phosphatidylglycerol from CDP-diacylglycerol
Step 1 of 2: CDP-diacylglycerol--glycerol-3-phosphate 1-phosphatidyltransferase (EC 2.7.8.5). Genes: SAMN04515677_102483 (A0A1G9LC23)
  a CDP-1,2-diacyl-sn-glycerol + sn-glycerol 3-phosphate = a 1,2-diacyl-sn-glycero-3-phospho-(1'-sn-glycero-3'-phosphate) + CMP + H(+) [RHEA:12593]

Pathway: phosphatidylglycerol biosynthesis (phospholipid metabolism) in Romboutsia lituseburensis DSM 797.
